Organism: Arthrobacter nitrophenolicus. Proteins placed by automatic annotation (unreviewed entries).

Other members. Genes: G205_13177 (L8TRF1)

Pathway: L-arabinan degradation (glycan metabolism) in Arthrobacter nitrophenolicus.
